Organism: Pluralibacter gergoviae FB2, genome GCF_000757785.1 (Gammaproteobacteria); 12 of 12 orthologous groups of one pathway present.

- ModA, ABC-type molybdate transport system, periplasmic component (COG0725): LG71_RS15140 (WP_043083611.1, 245 aa), LG71_RS20600 (WP_043085097.1, 257 aa)
- ModB, ABC-type molybdate transport system, permease component (COG4149): LG71_RS20595 (WP_043085095.1, 229 aa)
- ModC, ABC-type molybdate transport system, ATPase component (COG4148): LG71_RS20590 (WP_043085093.1, 352 aa)
- MoaA, GTP 3',8-cyclase MoaA (COG2896; EC 4.1.99.22): LG71_RS20420 (WP_043086692.1, 329 aa)
- MoaC, Molybdenum cofactor biosynthesis enzyme MoaC (COG0315; EC 4.6.1.17): LG71_RS20410 (WP_043085054.1, 159 aa)
- MoaE, Molybdopterin synthase catalytic subunit MoaE (COG0314; EC 2.8.1.12): LG71_RS20400 (WP_043085051.1, 150 aa)
- MoaD, Molybdopterin synthase sulfur carrier subunit MoaD (COG1977; EC 2.8.1.12): LG71_RS20405 (WP_043085053.1, 81 aa)
- MobA, Molybdopterin-guanine dinucleotide biosynthesis protein A (COG0746; EC 2.7.7.77): LG71_RS04340 (WP_043081469.1, 194 aa)
- MobB, Molybdopterin-guanine dinucleotide biosynthesis adapter protein (COG1763): LG71_RS04335 (WP_043081468.1, 169 aa)
- ThiF, Molybdopterin biosynthesis adenylyltransferase (COG0476; EC 2.7.7.80): LG71_RS01810 (WP_043081001.1, 251 aa), LG71_RS20045 (WP_043084942.1, 255 aa)
- MoeA, Molybdopterin Mo-transferase (COG0303; EC 2.10.1.1): LG71_RS20040 (WP_043084938.1, 410 aa)
- MoaB, Molybdopterin adenylyltransferase MoaB/MogA (COG0521; EC 2.7.7.75): LG71_RS20415 (WP_043085055.1, 170 aa), LG71_RS24415 (WP_043086090.1, 194 aa)

Pathway or system: Molybdopterin biosynthesis.
